Upstream protein: FUT2
Organism: Homo sapiens
Modification: phosphorylation
Evidence: text mining, prediction, high-throughput screens or automatic expansion of pathway diagrams; not curated as such by hand; the effect may be indirect
Protein name: Galactoside alpha-(1,2)-fucosyltransferase 2

Proteins and sites reported downstream:
- DNM1L: Ser637 [REACH; PMID 27147971]